Organism: Maritimibacter harenae. Proteins placed by automatic annotation (unreviewed entries).

Sub-pathway: L-alanine and anthranilate from L-kynurenine
Step 1 of 1: kynureninase (EC 3.7.1.3). Genes: kynU (GQE99_00225, A0A845M146)
  L-kynurenine + H2O = anthranilate + L-alanine + H(+) [RHEA:16813]
  3-hydroxy-L-kynurenine + H2O = 3-hydroxyanthranilate + L-alanine + H(+) [RHEA:25143]

Pathway: L-kynurenine degradation (amino-acid degradation) in Maritimibacter harenae.
